RNA processing > pre-mRNA splicing > U12-type-intron-specific minor spliceosome > U11/U12 small nuclear ribonucleoprotein particle (snRNP) > protein factor (U11/U12-65K)
Setaria viridis, MapMan bin assignment (PLAZA 5.0)

Identifier: 16.2.4.2.4
Parent bin: RNA processing > pre-mRNA splicing > U12-type-intron-specific minor spliceosome > U11/U12 small nuclear ribonucleoprotein particle (snRNP)

Genes assigned to this bin (1):
- LOC117840601 (U11/U12 small nuclear ribonucleoprotein 65 kDa protein)
